2-deoxy-D-ribose 1-phosphate degradation in Prosthecobacter fusiformis

Class: Carbohydrate degradation. Proteins placed by automatic annotation (unreviewed entries).

Sub-pathway: D-glyceraldehyde 3-phosphate and acetaldehyde from 2-deoxy-alpha-D-ribose 1-phosphate
Step 2 of 2: deoxyribose-phosphate aldolase (EC 4.1.2.4). Genes: deoC (EI77_03599, A0A4R7RMB1)
  2-deoxy-D-ribose 5-phosphate = D-glyceraldehyde 3-phosphate + acetaldehyde [RHEA:12821]
